Organism: Malus domestica
Source: MapMan bin assignment (PLAZA 5.0)

Component CHLD (1):
MD03G1170000

Component CHLH (4):
MD03G1176300, MD09G1118200, MD12G1073700, MD14G1072000

Component CHLI (2):
MD05G1304900, MD10G1284000

Accessory component GUN4 (1):
MD04G1040300

MapMan bin: Coenzyme metabolism > chlorophyll metabolism > chlorophyll biosynthesis > magnesium-chelatase complex
Identifier: 7.13.1.1
Parent bin: Coenzyme metabolism > chlorophyll metabolism > chlorophyll biosynthesis
Child terms with annotated genes: Coenzyme metabolism > chlorophyll metabolism > chlorophyll biosynthesis > magnesium-chelatase complex > component CHLD (1); Coenzyme metabolism > chlorophyll metabolism > chlorophyll biosynthesis > magnesium-chelatase complex > component CHLH (4); Coenzyme metabolism > chlorophyll metabolism > chlorophyll biosynthesis > magnesium-chelatase complex > component CHLI (2); Coenzyme metabolism > chlorophyll metabolism > chlorophyll biosynthesis > magnesium-chelatase complex > accessory component GUN4 (1)
